Organism: Bos indicus. Proteins placed by automatic annotation (unreviewed entries).

Member: tRNA 4-demethylwyosine synthase (AdoMet-dependent) (EC 4.1.3.44). Genes: LOC109578619 (A0A6P5DYY4)
  N(1)-methylguanosine(37) in tRNA(Phe) + pyruvate + S-adenosyl-L-methionine = 4-demethylwyosine(37) in tRNA(Phe) + 5'-deoxyadenosine + L-methionine + CO2 + H2O [RHEA:36347]
Member: tRNA(Phe) 7-[(3-amino-3-carboxypropyl)-4-demethylwyosine(37)-N(4)]-methyltransferase (EC 2.1.1.282). Genes: TYW3 (A0A6P5BHP8)
  4-demethyl-7-[(3S)-3-amino-3-carboxypropyl]wyosine(37) in tRNA(Phe) + S-adenosyl-L-methionine = 7-[(3S)-3-amino-3-carboxypropyl]wyosine(37) in tRNA(Phe) + S-adenosyl-L-homocysteine + H(+) [RHEA:36635]
Member: tRNA(Phe) [7-(3-amino-3-carboxypropyl)wyosine(37)-O]-methyltransferase (EC 2.1.1.290); tRNA(Phe) {7-[3-amino-3-(methoxycarbonyl)propyl]wyosine(37)-N}-methoxycarbonyltransferase (EC 2.3.1.231). Genes: LCMT2 (A0A6P5DPK3)
  7-[(3S)-3-amino-3-carboxypropyl]wyosine(37) in tRNA(Phe) + S-adenosyl-L-methionine = 7-[(3S)-(3-amino-3-methoxycarbonyl)propyl]wyosine(37) in tRNA(Phe) + S-adenosyl-L-homocysteine [RHEA:36903]
  7-[(3S)-(3-amino-3-methoxycarbonyl)propyl]wyosine(37) in tRNA(Phe) + S-adenosyl-L-methionine + CO2 = wybutosine(37) in tRNA(Phe) + S-adenosyl-L-homocysteine + 2 H(+) [RHEA:37119]

Pathway: wybutosine-tRNA(Phe) biosynthesis (trna modification) in Bos indicus.
